Organism: Mus musculus (translated from human by orthology)

Regulation collected from pathway and interaction resources:
1. Ar (Androgen receptor) regulates transcription of [this gene product] [HTRIdb; PMID 20610535]
2. Gli1 (Transcription activator GLI1) induces transcription of [this gene product] [TFactS; PMID 19095649]
3. Binding partners, no direction known: Ewsr1 [HPRD, SPIKE; PMID 16189514, 16713569]

Target: Rasl11b
Identifier: Q922H7
Protein name: Ras-like protein family member 11B